Exchange and demand reactions in Pseudomonas guangdongensis CCTCC 2012022
Subsystem of EMBL GEMs Pseudomonas guangdongensis CCTCC 2012022, a genome-scale metabolic model of Pseudomonas guangdongensis CCTCC 2012022. It holds 125 reactions.

Boundary reactions, extracellular space, both ways: (R)-Propane-1,2-diol; H2O; H+; 2-Phosphoglycolate; 3,4-Dihydroxybenzoate; L-Leucine; 3 Hydroxyphenylacetic acid; 4-Hydroxybenzaldehyde; 4-Hydroxybenzoate; L-Alanine; 4-Hydroxy-L-threonine; Chloride; L-Arabinose; Acetaldehyde; Acetate; Choline; Phosphate; Ammonium; Adenine; Agmatine; D-Alanyl-D-alanine; L-Asparagine; L-Cysteine; D-Alanine; Glycine; L-Serine; L-Threonine; L-Arginine; D Arabinose; Fe3+; L-Lysine; L-Phenylalanine; Potassium; L-Proline; Methanol; Butanol; Butanesulfonate; Butyrate (n-C4:0); Benzoate; Calcium; 1,5-Diaminopentane; Choline sulfate; Magnesium; Mn2+; Co2+; Zinc; Succinate; Formate; Oxalate; CO2; Core oligosaccharide lipid A; Cu2+; Cu+; O2; Decanoate (n-C10:0); D-Lactate; D-Serine; D-Galacturonate; Ethanolamine; Ethanesulfonate; Ethanol; H2; Fe2+; D-Fructose; D-Glucose 1-phosphate; D-Galactose; D-Gluconate; D-Glucuronate; Glycolate; Glycerol; Guanine; Carbonic acid; Hydrogen sulfide; 3-hydroxycinnamic acid; L-Histidine; 4-Hydroxyphenylacetate; Hypoxanthine; Taurine; Isobutyrate; Indole 3 acetaldehyde; L-Idonate; L-Isoleucine; Isethionic acid; KDO(2)-lipid IV(A); L-Lactate; D-Mannose 1-phosphate; L-Methionine; Methanesulfonate; NMN; Nitrite; N Ribosylnicotinamide C11H15N2O5; Nitrate; Nitric oxide; Undecaprenyl diphosphate galactose-rhamnose-mannose-abequose-acetyl; Octanoate (n-C8:0); Phenylacetaldehyde; Phenylacetic acid; Propionate (n-C3:0); Phenylpropanoate; L-Prolinylglycine; Putrescine; Pyruvate; Sulfate; L-Tyrosine; L-Valine; Spermidine; Urea; Salmochelin-S4-Fe-III; Salmochelin-S4; Sulfur; Sulfoacetate; D-tartrate; Tetrathionate; Thymine; Toluene; Trehalose; Thiosulfate; Vanillin; Xanthosine.

Boundary reactions, cytosol, leaves the system: 2-Octaprenyl-6-hydroxyphenol; 4-Hydroxy-benzyl alcohol; 5'-deoxyribose; Heme O; Lipoate (protein bound); Siroheme.